pyruvate fermentation to butanol II (engineered) in Cladosiphon okamuranus
Subsystem of cokagem C.okamuranus carotenoid curated, a genome-scale metabolic model of Cladosiphon okamuranus. It holds 5 reactions and 21 genes.

1. acetyl-CoA acetyltransferase (ACETYL-COA-ACETYLTRANSFER-RXN)
   2 acetyl-CoA <=> acetoacetyl-CoA + CoA  (cytosol)
   Genes: (g14099.t1) or (g7984.t1) or (g13201.t1)

2. (S)-3-hydroxybutanoyl-CoA dehydrogeanse (RXN-11662)
   (S)-3-hydroxybutanoyl-CoA + NAD+ <=> H+ + NADH + acetoacetyl-CoA  (cytosol)
   Genes: (g3371.t1) or (g12553.t1) or (g3527.t1) or (g7899.t1) or (g17267.t1) or (g14423.t1) or (g10833.t1) or (g10495.t1) or (g10495.t2) or (g3370.t1)

3. (S)-3-hydroxybutanoyl-CoA dehydrogenase (RXN-11667)
   (S)-3-hydroxybutanoyl-CoA <=> H2O + crotonyl-CoA  (cytosol)
   Genes: (g10495.t1) or (g10495.t2) or (g3370.t1) or (g13924.t1) or (g13924.t2) or (g15746.t1) or (g14423.t1) or (g3371.t1)

4. crotonyl-CoA reductase (NAD+) (RXN-12558)
   H+ + NADH + crotonyl-CoA => butanoyl-CoA + NAD+  (cytosol)
   Genes: g3330.t1

5. rxn02527 (RXN-161)
   butan-1-ol + NAD+ <=> H+ + butan-1-al + NADH  (cytosol)
   Genes: (g14027.t1) or (g14026.t1) or (g7336.t1) or (g11458.t1)